Organism: Coraliomargarita akajimensis DSM 45221. Proteins placed by automatic annotation (unreviewed entries).

Sub-pathway: D-glyceraldehyde 3-phosphate and acetaldehyde from 2-deoxy-alpha-D-ribose 1-phosphate
Step 2 of 2: deoxyribose-phosphate aldolase (EC 4.1.2.4). Genes: deoC (Caka_3026, D5EHZ9)
  2-deoxy-D-ribose 5-phosphate = D-glyceraldehyde 3-phosphate + acetaldehyde [RHEA:12821]

Pathway: 2-deoxy-D-ribose 1-phosphate degradation (carbohydrate degradation) in Coraliomargarita akajimensis DSM 45221.
